EMBL GEMs Diplorickettsia massiliensis 20B: Pyruvate metabolism
Organism: Diplorickettsia massiliensis 20B
4 reactions and 3 genes.
The model file names no subsystems; reactions are grouped by the subsystem or pathway that their identifiers have in BiGG, VMH, KEGG or MetaCyc, so a group may be only a fragment of its pathway.

- Acetate + ATP + CoA => Acetyl-CoA + AMP + Diphosphate in the cytosol. Acetyl-CoA synthetase (EC 6.2.1.1), encoded by WP_010598232.1 or WP_083827748.1.
- Reduced glutathione + D-Lactaldehyde + NAD+ <=> H+ + (R)-S-Lactoylglutathione + NADH in the cytosol. D-Lactaldehyde NAD+ oxidoreductase (glutathione-formylating), no gene assigned.
- H+ + Oxaloacetate => CO2 + Pyruvate in the cytosol. Oxaloacetate decarboxylase (EC 4.1.1.3), encoded by WP_010597843.1.
- CoA + 2 Flavodoxin semi oxidized + Pyruvate => Acetyl-CoA + CO2 + 2 Flavodoxin reduced + H+ in the cytosol. Pyruvate synthase, no gene assigned.